Pathway: Nicotinate and nicotinamide metabolism - Alternaria alternata
KEGG pathway aalt00760
Organism: Alternaria alternata (Eukaryotes > Fungi > Ascomycetes > Dothideomycetes)
Genes are placed on KEGG's reference pathway by orthology. The organism may not use every step.
Class: Metabolism > Metabolism of cofactors and vitamins

[NAD biosynthesis, aspartate => quinolinate => NAD (module M00115, partly present)]
(1) L-Aspartate => Iminoaspartate. Reaction R00481 or R07410 or R07407. No gene is listed for this step.
(2) Iminoaspartate => Quinolinate. Reaction R04292. No gene is listed for this step.
(3) Quinolinate => Nicotinate D-ribonucleotide. Nicotinate D-ribonucleotide + Diphosphate + CO2 <=> Quinolinate + 5-Phospho-alpha-D-ribose 1-diphosphate (R03348, EC 2.4.2.19). Catalysed by nicotinate-nucleotide pyrophosphorylase (carboxylating): CC77DRAFT_981151.
(4) Nicotinate D-ribonucleotide <=> Deamino-NAD+. ATP + Nicotinate D-ribonucleotide <=> Diphosphate + Deamino-NAD+ (R03005, EC 2.7.7.1, 2.7.7.18). Catalysed by nicotinamide mononucleotide adenylyltransferase: CC77DRAFT_1062926; nicotinamide-nucleotide adenylyltransferase: CC77DRAFT_1025548.
(5) Deamino-NAD+ => NAD+. ATP + Deamino-NAD+ + L-Glutamine + H2O <=> AMP + Diphosphate + NAD+ + L-Glutamate (R00257, EC 6.3.5.1). Catalysed by NAD+ synthase (glutamine-hydrolysing): CC77DRAFT_1040475.

[Further reactions]
- Succinate semialdehyde => Succinate. Succinate semialdehyde + NAD+ + H2O <=> Succinate + NADH + H+ (R00713, EC 1.2.1.16). Catalysed by succinate-semialdehyde dehydrogenase / glutarate-semialdehyde dehydrogenase: CC77DRAFT_1056386.
- Succinate semialdehyde => Succinate. Succinate semialdehyde + NADP+ + H2O <=> Succinate + NADPH + H+ (R00714, EC 1.2.1.16, 1.2.1.79). Catalysed by succinate-semialdehyde dehydrogenase / glutarate-semialdehyde dehydrogenase: CC77DRAFT_1056386.
- Nicotinate D-ribonucleotide <=> Nicotinate. Nicotinate D-ribonucleotide + Diphosphate + ADP + Orthophosphate <=> Nicotinate + 5-Phospho-alpha-D-ribose 1-diphosphate + ATP + H2O + H+ (R01724, EC 6.3.4.21). Catalysed by nicotinate phosphoribosyltransferase: CC77DRAFT_1015899.
- Nicotinate D-ribonucleotide => Nicotinate D-ribonucleoside. Nicotinate D-ribonucleotide + H2O <=> Nicotinate D-ribonucleoside + Orthophosphate (R03346, EC 3.1.3.5, 3.1.3.-). Catalysed by 5'/3'-nucleotidase: CC77DRAFT_1033082; IMP and pyridine-specific 5'-nucleotidase: CC77DRAFT_611878; pyrimidine and pyridine-specific 5'-nucleotidase: CC77DRAFT_1051036.
- Nicotinate D-ribonucleoside <=> Nicotinate. Nicotinate D-ribonucleoside + Orthophosphate <=> Nicotinate + alpha-D-Ribose 1-phosphate + H+ (R02295, EC 2.4.2.1). Catalysed by purine-nucleoside phosphorylase: CC77DRAFT_1021001.
- Nicotinate D-ribonucleoside => Nicotinate D-ribonucleotide. Nicotinate D-ribonucleotide + ADP <=> Nicotinate D-ribonucleoside + ATP (R03347, EC 2.7.1.173). Catalysed by nicotinamide/nicotinate riboside kinase: CC77DRAFT_1024812.
- Nicotinate D-ribonucleoside => Nicotinate. Nicotinate D-ribonucleoside + H2O <=> Nicotinate + D-Ribose (R10046, EC 3.2.2.3). Catalysed by uridine nucleosidase: CC77DRAFT_1017876.
- Deamino-NAD+ => Nicotinate D-ribonucleotide. Deamino-NAD+ + H2O <=> AMP + Nicotinate D-ribonucleotide (R03004, EC 3.6.1.22). Catalysed by NAD+ diphosphatase: CC77DRAFT_984631.
- NAD+ => Nicotinamide D-ribonucleotide. NAD+ + H2O <=> AMP + Nicotinamide D-ribonucleotide (R00103, EC 3.6.1.22). Catalysed by NAD+ diphosphatase: CC77DRAFT_984631.
- Nicotinamide D-ribonucleotide <=> NAD+. ATP + Nicotinamide D-ribonucleotide <=> Diphosphate + NAD+ (R00137, EC 2.7.7.1, 2.7.7.18). Catalysed by nicotinamide mononucleotide adenylyltransferase: CC77DRAFT_1062926; nicotinamide-nucleotide adenylyltransferase: CC77DRAFT_1025548.
- NAD+ => NADP+. ATP + NAD+ <=> ADP + NADP+ (R00104, EC 2.7.1.23). Catalysed by NAD+ kinase: CC77DRAFT_1022877, CC77DRAFT_709223.
- NAD+ => Nicotinamide. NAD+ + Histone N6-acetyl-L-lysine + H2O <=> Nicotinamide + Histone-L-lysine + O-Acetyl-ADP-ribose + H+ (R10633, EC 2.3.1.286). Catalysed by NAD-dependent protein deacetylase SIR2: CC77DRAFT_1019217, CC77DRAFT_794575, CC77DRAFT_944193; NAD-dependent protein deacetylase/lipoamidase sirtuin 4: CC77DRAFT_1036682; NAD-dependent protein deacetylase sirtuin 5: CC77DRAFT_64471.
- NAD+ => Nicotinamide. NAD+ + Protein N6-acetyl-L-lysine + H2O <=> Nicotinamide + Protein lysine + O-Acetyl-ADP-ribose + H+ (R10634, EC 2.3.1.286). Catalysed by NAD-dependent protein deacetylase SIR2: CC77DRAFT_1019217, CC77DRAFT_794575, CC77DRAFT_944193; NAD-dependent protein deacetylase/lipoamidase sirtuin 4: CC77DRAFT_1036682; NAD-dependent protein deacetylase sirtuin 5: CC77DRAFT_64471.
- NAD+ <=> NADP+. NADPH + NAD+ + H+ <=> NADP+ + NADH + H+ (R13176, EC 7.1.1.1). Catalysed by proton-translocating NAD(P)+ transhydrogenase: CC77DRAFT_970222.
- Nicotinamide D-ribonucleotide => Nicotinamide-beta-riboside. Nicotinamide D-ribonucleotide + H2O <=> Nicotinamide-beta-riboside + Orthophosphate (R02323, EC 3.1.3.5, 3.1.3.-). Catalysed by 5'/3'-nucleotidase: CC77DRAFT_1033082; IMP and pyridine-specific 5'-nucleotidase: CC77DRAFT_611878; pyrimidine and pyridine-specific 5'-nucleotidase: CC77DRAFT_1051036.
- Nicotinamide-beta-riboside => Nicotinamide. Nicotinamide-beta-riboside + H2O <=> Nicotinamide + D-Ribose (R01273, EC 3.2.2.3). Catalysed by uridine nucleosidase: CC77DRAFT_1017876.
- Nicotinamide-beta-riboside <=> Nicotinamide. Nicotinamide-beta-riboside + Orthophosphate <=> Nicotinamide + alpha-D-Ribose 1-phosphate (R02294, EC 2.4.2.1). Catalysed by purine-nucleoside phosphorylase: CC77DRAFT_1021001.
- Nicotinamide-beta-riboside => Nicotinamide D-ribonucleotide. ATP + Nicotinamide-beta-riboside <=> ADP + Nicotinamide D-ribonucleotide (R02324, EC 2.7.1.22). Catalysed by nicotinamide/nicotinate riboside kinase: CC77DRAFT_1024812.

[Modules complete in this genome]
- NAD biosynthesis, tryptophan => quinolinate => NAD (M00912)
